# A0A8I6ABK6
Organism: Rattus norvegicus (translated from human by orthology)
Identifier: A0A8I6ABK6

Regulation collected from pathway and interaction resources:
1. E2f4 regulates transcription of A0A8I6ABK6 [HTRIdb; PMID 17531812]